Chromatin organisation > post-translational histone modification > histone acetylation > NuA4 histone acetyltransferase complex > TINTIN module
Zostera marina, MapMan bin assignment (PLAZA 5.0)

Identifier: 12.3.1.1.3
Parent bin: Chromatin organisation > post-translational histone modification > histone acetylation > NuA4 histone acetyltransferase complex
Child terms with annotated genes: Chromatin organisation > post-translational histone modification > histone acetylation > NuA4 histone acetyltransferase complex > TINTIN module > methylation reader component MRG (1)

Chromatin organisation > post-translational histone modification > histone acetylation > NuA4 histone acetyltransferase complex > TINTIN module > methylation reader component MRG (1):
Zosma03g36810
